A KEGG organism pathway
Organism: Streptomyces bathyalis (Prokaryotes > Bacteria > Actinomycetota > Streptomyces)
The steps and any description are KEGG's general ones. This genome's genes are matched to them by orthology.

Reaction sequence 1 (genes listed for only part of it):
1. Acetyl-CoA + Oxaloacetate <=> Citrate. Citrate + CoA <=> Acetyl-CoA + H2O + Oxaloacetate (R00351, EC 2.3.3.1). Catalysed by citrate synthase: G4Z16_14880, G4Z16_17975, G4Z16_17980, G4Z16_19570, G4Z16_22690.
2. Citrate <=> cis-Aconitate. Citrate <=> cis-Aconitate + H2O (R01325, EC 4.2.1.3). Catalysed by aconitate hydratase A / 2-methylisocitrate dehydratase: G4Z16_05975, G4Z16_19980.
3. cis-Aconitate <=> Isocitrate. Isocitrate <=> cis-Aconitate + H2O (R01900, EC 4.2.1.3). Catalysed by aconitate hydratase A / 2-methylisocitrate dehydratase: G4Z16_05975, G4Z16_19980.
4. Isocitrate => Glyoxylate. Reaction R00479. No gene is listed for this step.
5. Acetyl-CoA + Glyoxylate <=> (S)-Malate. (S)-Malate + CoA <=> Acetyl-CoA + H2O + Glyoxylate (R00472, EC 2.3.3.9). Catalysed by malate synthase: aceB (G4Z16_05170).
6. (S)-Malate <=> Oxaloacetate. (S)-Malate + NAD+ <=> Oxaloacetate + NADH + H+ (R00342, EC 1.1.1.37). Catalysed by malate dehydrogenase: G4Z16_11550.

Reaction sequence 2:
1. Propanoyl-CoA => (S)-Methylmalonyl-CoA. ATP + Propanoyl-CoA + HCO3- <=> ADP + Orthophosphate + (S)-Methylmalonyl-CoA (R01859, EC 6.4.1.3). Catalysed by acetyl-CoA/propionyl-CoA/long-chain acyl-CoA carboxylase, biotin carboxylase, biotin carboxyl carrier protein: G4Z16_11140; propionyl-CoA/long-chain acyl-CoA carboxylase carboxyl transferase subunit: G4Z16_11120; acyl-CoA carboxylase epsilon subunit: G4Z16_11125.
2. (S)-Methylmalonyl-CoA => (R)-Methylmalonyl-CoA. (R)-Methylmalonyl-CoA <=> (S)-Methylmalonyl-CoA (R02765, EC 5.1.99.1). Catalysed by methylmalonyl-CoA/ethylmalonyl-CoA epimerase: mce (G4Z16_08950).
3. (R)-Methylmalonyl-CoA <=> Succinyl-CoA (R00833, EC 5.4.99.2). Catalysed by methylmalonyl-CoA mutase, N-terminal domain: G4Z16_11405.

Further reactions:
* Acetyl-CoA => Acetoacetyl-CoA. 2 Acetyl-CoA <=> CoA + Acetoacetyl-CoA (R00238, EC 2.3.1.9). Catalysed by acetyl-CoA C-acetyltransferase: G4Z16_03200, G4Z16_03665, G4Z16_08945, G4Z16_12700, G4Z16_21225.
* (2S)-Ethylmalonyl-CoA <=> (2R)-Ethylmalonyl-CoA (R09979, EC 5.1.99.1). Catalysed by methylmalonyl-CoA/ethylmalonyl-CoA epimerase: mce.
* (2R)-Ethylmalonyl-CoA <=> (2S)-Methylsuccinyl-CoA (R09292, EC 5.4.99.63). Catalysed by ethylmalonyl-CoA mutase: G4Z16_04715.
* 2-Phosphoglycolate => Glycolate. 2-Phosphoglycolate + H2O <=> Glycolate + Orthophosphate (R01334, EC 3.1.3.18). Catalysed by phosphoglycolate phosphatase: G4Z16_19385.
* Glycolate + Oxygen <=> Glyoxylate + Hydrogen peroxide (R00475, EC 1.1.3.15). Catalysed by glycolate dehydrogenase FAD-linked subunit: G4Z16_22045, G4Z16_29680; glycolate dehydrogenase FAD-binding subunit: G4Z16_29685; glycolate dehydrogenase iron-sulfur subunit: G4Z16_29690.
* Glyoxylate + L-Glutamate => 2-Oxoglutarate + Glycine. Glycine + 2-Oxoglutarate <=> Glyoxylate + L-Glutamate (R00372, EC 2.6.1.44). Catalysed by alanine-glyoxylate transaminase / serine-glyoxylate transaminase / serine-pyruvate transaminase: G4Z16_29585.
* Glyoxylate => Glycine. L-Alanine + Glyoxylate <=> Pyruvate + Glycine (R00369, EC 2.6.1.44). Catalysed by alanine-glyoxylate transaminase / serine-glyoxylate transaminase / serine-pyruvate transaminase: G4Z16_29585.
* Glycine => L-Serine. 5,10-Methylenetetrahydrofolate + Glycine + H2O <=> Tetrahydrofolate + L-Serine (R00945, EC 2.1.2.1). Catalysed by glycine hydroxymethyltransferase: G4Z16_08640.
* L-Serine + Glyoxylate <=> Hydroxypyruvate + Glycine (R00588, EC 2.6.1.45). Catalysed by alanine-glyoxylate transaminase / serine-glyoxylate transaminase / serine-pyruvate transaminase: G4Z16_29585.
* Glycine => Ammonia. Glycine + Tetrahydrofolate + NAD+ <=> 5,10-Methylenetetrahydrofolate + Ammonia + CO2 + NADH + H+ (R01221, EC 1.4.1.27). Catalysed by glycine cleavage system P protein (glycine dehydrogenase): gcvP (G4Z16_30690); dihydrolipoyl dehydrogenase: lpdA (G4Z16_25795); glycine cleavage system T protein (aminomethyltransferase): gcvT (G4Z16_08630); glycine cleavage system H protein: gcvH (G4Z16_08635).
* Glyoxylate => 2-Hydroxy-3-oxopropanoate. 2 Glyoxylate <=> 2-Hydroxy-3-oxopropanoate + CO2 (R00013, EC 4.1.1.47). Catalysed by tartronate-semialdehyde synthase: gcl (G4Z16_05280).
* Formate <=> CO2. Formate + NAD+ <=> H+ + CO2 + NADH (R00519, EC 1.17.1.9). Catalysed by formate dehydrogenase major subunit: fdhF (G4Z16_04360), G4Z16_08990; formate dehydrogenase iron-sulfur subunit: G4Z16_08995; formate dehydrogenase subunit gamma: G4Z16_24810; formate dehydrogenase beta subunit: G4Z16_04365.
* Oxalyl-CoA => Formyl-CoA. Oxalyl-CoA <=> Formyl-CoA + CO2 (R01908, EC 4.1.1.8). Catalysed by oxalyl-CoA decarboxylase: oxc (G4Z16_04875).
* Formyl-CoA => Oxalyl-CoA + Formate. Formyl-CoA + Oxalate <=> Formate + Oxalyl-CoA (R07290, EC 2.8.3.16). Catalysed by formyl-CoA transferase: frc (G4Z16_04155).
* 2-Oxoglutarate + Glyoxylate => 2-Hydroxy-3-oxoadipate. 2-Hydroxy-3-oxoadipate + CO2 <=> 2-Oxoglutarate + Glyoxylate (R00474, EC 2.2.1.5). Catalysed by multifunctional 2-oxoglutarate metabolism enzyme: G4Z16_09695.
* Glycolate => Glyoxylate. Glycolate + Acceptor <=> Glyoxylate + Reduced acceptor (R00476, EC 1.1.99.14). Catalysed by glycolate dehydrogenase FAD-linked subunit: G4Z16_22045, G4Z16_29680; glycolate dehydrogenase FAD-binding subunit: G4Z16_29685; glycolate dehydrogenase iron-sulfur subunit: G4Z16_29690.
* L-Glutamate => L-Glutamine. ATP + L-Glutamate + Ammonia <=> ADP + Orthophosphate + L-Glutamine (R00253, EC 6.3.1.2). Catalysed by glutamine synthetase: G4Z16_25115, glnA (G4Z16_25255), G4Z16_28850.
* Hydroxypyruvate <=> 2-Hydroxy-3-oxopropanoate (R01394, EC 5.3.1.22). Catalysed by hydroxypyruvate isomerase: G4Z16_05270.
* D-Glycerate <=> 2-Hydroxy-3-oxopropanoate. D-Glycerate + NAD+ <=> 2-Hydroxy-3-oxopropanoate + NADH + H+ (R01745, EC 1.1.1.60). Catalysed by 2-hydroxy-3-oxopropionate reductase: G4Z16_05275.
* D-Glycerate <=> 2-Hydroxy-3-oxopropanoate. D-Glycerate + NADP+ <=> 2-Hydroxy-3-oxopropanoate + NADPH + H+ (R01747, EC 1.1.1.60). Catalysed by 2-hydroxy-3-oxopropionate reductase: G4Z16_05275.
* D-Glycerate => 2-Phospho-D-glycerate. D-Glycerate + ATP <=> 2-Phospho-D-glycerate + ADP (R08572, EC 2.7.1.165). Catalysed by glycerate 2-kinase: G4Z16_04760.
* Acetate => Acetyl-CoA. ATP + Acetate + CoA <=> AMP + Diphosphate + Acetyl-CoA (R00235, EC 6.2.1.1). Catalysed by acetyl-CoA synthetase: G4Z16_05290, acs (G4Z16_14015), G4Z16_25425.
* 4-Hydroxy-2-oxoglutarate <=> Pyruvate + Glyoxylate (R00470, EC 4.1.3.42). Catalysed by 2-dehydro-3-deoxyphosphogluconate aldolase / (4S)-4-hydroxy-2-oxoglutarate aldolase: G4Z16_05090, eda (G4Z16_24850).
* N-Formylderivatives => Formate. 10-Formyltetrahydrofolate + H2O <=> Formate + Tetrahydrofolate (R00944, EC 3.5.1.10). Catalysed by formyltetrahydrofolate deformylase: purU (G4Z16_19620).
* meso-Tartaric acid <=> 2-Hydroxy-3-oxosuccinate. meso-Tartaric acid + NAD+ <=> 2-Hydroxy-3-oxosuccinate + NADH + H+ (R02545, EC 1.1.1.93). Catalysed by tartrate dehydrogenase/decarboxylase / D-malate dehydrogenase: G4Z16_08560, G4Z16_17740.
* (R,R)-Tartaric acid <=> 2-Hydroxy-3-oxosuccinate. (R,R)-Tartaric acid + NAD+ <=> 2-Hydroxy-3-oxosuccinate + NADH + H+ (R06180, EC 1.1.1.93). Catalysed by tartrate dehydrogenase/decarboxylase / D-malate dehydrogenase: G4Z16_08560, G4Z16_17740.

The pathway described above: Glyoxylate and dicarboxylate metabolism - Streptomyces bathyalis
KEGG pathway sbat00630
Class: Metabolism > Carbohydrate metabolism

Modules complete in this genome:
* Glycine cleavage system (M00621)
